Organism: Amborella trichopoda
Source: MapMan bin assignment (PLAZA 5.0)

Genes assigned to this bin (2):
- ATR0561G258
- ATR1134G042

MapMan bin: Amino acid metabolism > biosynthesis > serine family > glycine > serine hydroxymethyltransferase (SHM)
Identifier: 4.1.4.3.1
Parent bin: Amino acid metabolism > biosynthesis > serine family > glycine
